Pathway: Limonene and pinene degradation - Candidatus Contubernalis alkaliaceticus
KEGG pathway calk00903
Organism: Candidatus Contubernalis alkaliaceticus (Prokaryotes > Bacteria > other Bacillota > Contubernalis)
The steps and any description are KEGG's general ones. This genome's genes are matched to them by orthology.
Class: Metabolism > Metabolism of terpenoids and polyketides

[Reactions]
- (3S,6R)-6-Isopropenyl-3-methyl-2-oxo-oxepanone => (5R)-6-Hydroxy-5-isopropenyl-2-methylhexanoate. (3S,6R)-6-Isopropenyl-3-methyl-2-oxo-oxepanone + H2O <=> (5R)-6-Hydroxy-5-isopropenyl-2-methylhexanoate (R06391, EC 3.1.1.83). Catalysed by epsilon-lactone hydrolase: HUE98_08200.
- (4R,7R)-4-Isopropenyl-7-methyl-2-oxo-oxepanone => (3R)-6-Hydroxy-3-isopropenyl-heptanoate. (4R,7R)-4-Isopropenyl-7-methyl-2-oxo-oxepanone + H2O <=> (3R)-6-Hydroxy-3-isopropenyl-heptanoate (R06390, EC 3.1.1.83). Catalysed by epsilon-lactone hydrolase: HUE98_08200.
- (3S,6S)-6-Isopropenyl-3-methyl-2-oxo-oxepanone => (5S)-6-Hydroxy-5-isopropenyl-2-methylhexanoate. (3S,6S)-6-Isopropenyl-3-methyl-2-oxo-oxepanone + H2O <=> (5S)-6-Hydroxy-5-isopropenyl-2-methylhexanoate (R06393, EC 3.1.1.83). Catalysed by epsilon-lactone hydrolase: HUE98_08200.
- (4S,7R)-4-Isopropenyl-7-methyl-2-oxo-oxepanone => (3S)-6-Hydroxy-3-isopropenyl-heptanoate. (4S,7R)-4-Isopropenyl-7-methyl-2-oxo-oxepanone + H2O <=> (3S)-6-Hydroxy-3-isopropenyl-heptanoate (R06392, EC 3.1.1.83). Catalysed by epsilon-lactone hydrolase: HUE98_08200.
